Murein Biosynthesis in Streptomyces griseoruber NRRL B 1818
Subsystem of EMBL GEMs Streptomyces griseoruber NRRL B 1818, a genome-scale metabolic model of Streptomyces griseoruber NRRL B 1818. It holds 11 reactions and 6 genes.
The model file names no subsystems; reactions are grouped by the subsystem or pathway that their identifiers have in BiGG, VMH, KEGG or MetaCyc, so a group may be only a fragment of its pathway.

1. Murein D,D-carboxypeptidase (murein5p3p) (periplasm) (MDDCP5pp), EC 3.4.16.4
   H2O + Two linked disacharide pentapeptide and tripeptide murein units (uncrosslinked, middle of chain) -> D-Alanine + Two linked disacharide tetrapeptide and tripeptide murein units (uncrosslinked, middle of chain)  (periplasm)
   Genes: WP_063788843.1 or WP_079061848.1 or WP_079061877.1

2. Murein polymerizing transglycosylase (MPTG)
   2 Undecaprenyl-diphospho-N-acetylmuramoyl-(N-acetylglucosamine)-L-ala-D-glu-meso-2,6-diaminopimeloyl-D-ala-D-ala [cytosol] -> 2 H+ [cytosol] + 2 Undecaprenyl diphosphate [cytosol] + Two linked disacharide pentapeptide murein units (uncrosslinked, middle of chain) [periplasm]
   Genes: WP_055634508.1 or WP_063788714.1

3. Murein crosslinking transpeptidase 1A:(A2pm->D-ala) (periplasm) (MCTP1App)
   Two linked disacharide pentapeptide murein units (uncrosslinked, middle of chain) -> D-Alanine + Two disacharide linked murein units, pentapeptide crosslinked tetrapeptide (A2pm->D-ala) (middle of chain)  (periplasm)
   Genes: WP_055631762.1

4. Murein D,D-carboxypeptidase (murein5px4p) (periplasm) (MDDCP1pp), EC 3.4.16.4
   H2O + Two disacharide linked murein units, pentapeptide crosslinked tetrapeptide (A2pm->D-ala) (middle of chain) -> D-Alanine + Two disacharide linked murein units, tetrapeptide corsslinked tetrapeptide (A2pm->D-ala) (middle of chain)  (periplasm)
   Genes: WP_063788843.1 or WP_079061848.1 or WP_079061877.1

5. Murein crosslinking transpeptidase 1B:(A2pm->A2pm) (periplasm) (MCTP1Bpp)
   Two linked disacharide pentapeptide murein units (uncrosslinked, middle of chain) -> D-Alanyl-D-alanine + Two disacharide linked murein units, pentapeptide corsslinked tripeptide (A2pm->A2pm) (middle of chain)  (periplasm)
   Genes: WP_055631762.1

6. Murein L,D-carboxypeptidase (murein5px3p) (periplasm) (MLDCP3App), EC 3.4.17.13
   H2O + Two disacharide linked murein units, pentapeptide corsslinked tripeptide (A2pm->A2pm) (middle of chain) -> D-Alanyl-D-alanine + Two disacharide linked murein units, tripeptide crosslinked tripeptide (A2pm->A2pm) (middle of chain)  (periplasm)

7. Murein D,D-carboxypeptidase (murein5p5p) (periplasm) (MDDCP3pp), EC 3.4.16.4
   H2O + Two linked disacharide pentapeptide murein units (uncrosslinked, middle of chain) -> D-Alanine + Two linked disacharide pentapeptide and tetrapeptide murein units (uncrosslinked, middle of chain)  (periplasm)
   Genes: WP_063788843.1 or WP_079061848.1 or WP_079061877.1

8. Murein D,D-carboxypeptidase (murein5p4p) (periplasm) (MDDCP4pp), EC 3.4.16.4
   H2O + Two linked disacharide pentapeptide and tetrapeptide murein units (uncrosslinked, middle of chain) -> D-Alanine + Two linked disacharide tetrapeptide murein units (uncrosslinked, middle of chain)  (periplasm)
   Genes: WP_063788843.1 or WP_079061848.1 or WP_079061877.1

9. Murein polymerizing transglycosylase 2 (three linked units) (MPTG2)
   Undecaprenyl-diphospho-N-acetylmuramoyl-(N-acetylglucosamine)-L-ala-D-glu-meso-2,6-diaminopimeloyl-D-ala-D-ala [cytosol] + Two linked disacharide pentapeptide murein units (uncrosslinked, middle of chain) [periplasm] -> H+ [cytosol] + Undecaprenyl diphosphate [cytosol] + Three linked disacharide pentapeptide murein units (uncrosslinked, middle of chain) [periplasm]

10. Murein crosslinking transpeptidase 1A:(A2pm->D-ala) (periplasm) (MCTP2App)
   Three linked disacharide pentapeptide murein units (uncrosslinked, middle of chain) -> 2 D-Alanine + Three disacharide linked murein units (pentapeptide crosslinked tetrapeptide (A2pm->D-ala) tetrapeptide corsslinked tetrapeptide (A2pm->D-ala)) (middle of chain)  (periplasm)
   Genes: WP_055631762.1

11. Murein D,D-carboxypeptidase (murein5px4px4p) (periplasm) (MDDCP2pp), EC 3.4.16.4
   H2O + Three disacharide linked murein units (pentapeptide crosslinked tetrapeptide (A2pm->D-ala) tetrapeptide corsslinked tetrapeptide (A2pm->D-ala)) (middle of chain) -> D-Alanine + Three disacharide linked murein units (tetrapeptide crosslinked tetrapeptide (A2pm->D-ala) & tetrapeptide corsslinked tetrapeptide (A2pm->D-ala)) (middle of chain)  (periplasm)
   Genes: WP_063788843.1 or WP_079061848.1 or WP_079061877.1

Genes: WP_055631762.1, WP_063788843.1, WP_079061848.1, WP_079061877.1, WP_055634508.1, WP_063788714.1